# Cbx1
Organism: Rattus norvegicus (translated from human by orthology)
Identifier: D4A3T3

Regulation collected from pathway and interaction resources:
- Phosphorylation at Ser89 by Csnk2a1 [PhosphoSite]